Cellulose degradation in Aspergillus fijiensis CBS 313.89

Class: Glycan metabolism. Proteins placed by automatic annotation (unreviewed entries).

Other members. Genes: BO72DRAFT_480246 (A0A8G1RIL6), BO72DRAFT_429072 (A0A8G1RRF9), BO72DRAFT_485484 (A0A8G1RRT3), BO72DRAFT_484522 (A0A8G1RYV0), BO72DRAFT_440524 (A0A8G1VUE6), BO72DRAFT_457198 (A0A8G1W0X6)
